One subsystem of EMBL GEMs Pacificimonas flava JLT2012, a genome-scale metabolic model of Pacificimonas flava JLT2012: 4 reactions and 3 genes.
The model file names no subsystems; reactions are grouped by the subsystem or pathway that their identifiers have in BiGG, VMH, KEGG or MetaCyc, so a group may be only a fragment of its pathway.

reaction | equation | compartment | EC | gene rule | PMID
4-hydroxybutanoyl-CoA dehydratase | 4-Hydroxybutanoyl-CoA => H2O + Vinylacetyl-CoA | cytosol | - | WP_088711494.1 | -
Acetoin dehydrogenase | NAD+ + R Acetoin => H+ + NADH + Diacetyl | cytosol | 1.1.1.303 | WP_088711153.1 | -
Acetoin dehydrogenase | NADP+ + R Acetoin => H+ + NADPH + Diacetyl | cytosol | - | WP_088711153.1 | -
HCO3 equilibration reaction | CO2 + H2O <=> H+ + Bicarbonate | cytosol | 4.2.1.1 | WP_088713177.1 (can also be spontaneous) | -

Genes: WP_088711494.1, WP_088711153.1, WP_088713177.1

Subsystem: Butanoate metabolism